AGORA2 Lachnospiraceae nov ERR2230148: Vitamin B2 metabolism
Organism: Lachnospiraceae nov ERR2230148
9 reactions and 10 genes.
Reactions are grouped by the subsystem they have in other AGORA2 strains.

- D-ribulose 5-phosphate(2-) => 3,4-dihydroxy-2-butanone 4-phosphate + Formate + H+ in the cytoplasm. 3,4-Dihydroxy-2-butanone-4-phosphate synthase (EC 4.1.99.12), encoded by ERR2230148.contigs.RAST.CDS.3274 and ERR2230148.contigs.RAST.CDS.3274.
- 4-(1-D-Ribitylamino)-5-aminouracil + 3,4-dihydroxy-2-butanone 4-phosphate => 6,7-Dimethyl-8-(1-D-ribityl)lumazine + 2 H2O + phosphate in the cytoplasm. riboflavin synthase (EC 2.5.1.9), encoded by ERR2230148.contigs.RAST.CDS.3275.
- 2 6,7-Dimethyl-8-(1-D-ribityl)lumazine => 4-(1-D-Ribitylamino)-5-aminouracil + Riboflavin in the cytoplasm. riboflavin synthase (EC 2.5.1.9), encoded by ERR2230148.contigs.RAST.CDS.3273.
- ATP + Riboflavin => ADP + FMN + H+ in the cytoplasm. Riboflavin Kinase (EC 2.7.1.26), encoded by ERR2230148.contigs.RAST.CDS.1436 and ERR2230148.contigs.RAST.CDS.1436.
- ATP + FMN + H+ => FAD + Diphosphate in the cytoplasm. FMN Adenylyltransferase (EC 2.7.7.2), encoded by ERR2230148.contigs.RAST.CDS.1436 and ERR2230148.contigs.RAST.CDS.1436.
- GTP + 3 H2O => 2,5-Diamino-6-hydroxy-4-(5-phosphoribosylamino)-pyrimidine + Formate + 2 H+ + Diphosphate in the cytoplasm. GTP cyclohydrolase II (EC 3.5.4.25), encoded by ERR2230148.contigs.RAST.CDS.3274.
- 2,5-Diamino-6-hydroxy-4-(5-phosphoribosylamino)-pyrimidine + H2O + H+ => 5-Amino-6-(5-phosphoribosylamino)uracil + Ammonium in the cytoplasm. diaminohydroxyphosphoribosylaminopyrimidine deaminase (EC 3.5.4.26), encoded by ERR2230148.contigs.RAST.CDS.3272 and ERR2230148.contigs.RAST.CDS.3272.
- 5-Amino-6-(5-phosphoribosylamino)uracil + H+ + NADPH => 5-Amino-6-(5-phosphoribitylamino)uracil + NADP+ in the cytoplasm. 5-amino-6-(5-phosphoribosylamino)uracil reductase (EC 1.1.1.193), encoded by ERR2230148.contigs.RAST.CDS.3272.
- ATP + GTP => AMP + Guanosine 3-diphosphate 5-triphosphate + H+ in the cytoplasm. GTP diphosphokinase (EC 2.7.6.5), encoded by ERR2230148.contigs.RAST.CDS.1605 or ERR2230148.contigs.RAST.CDS.556 or ERR2230148.contigs.RAST.CDS.741 or ERR2230148.contigs.RAST.CDS.1644 or ERR2230148.contigs.RAST.CDS.1632.